One subsystem of EMBL GEMs Prevotella pallens ATCC 700821, a genome-scale metabolic model of Prevotella pallens ATCC 700821: 3 reactions and 2 genes.
The model file names no subsystems; reactions are grouped by the subsystem or pathway that their identifiers have in BiGG, VMH, KEGG or MetaCyc, so a group may be only a fragment of its pathway.

- L-2-Amino-3-oxobutanoate + CoA -> Acetyl-CoA + Glycine in the cytosol. Glycine C acetyltransferase  irreversible (EC 2.3.1.37), encoded by WP_006043822.1.
- L-Allo-threonine -> Acetaldehyde + Glycine in the cytosol. L-allo-Threonine Aldolase (EC 4.1.2.5), encoded by WP_006046274.1.
- L-Threonine -> Acetaldehyde + Glycine in the cytosol. Threonine aldolase (EC 4.1.2.5), encoded by WP_006046274.1.

Genes: WP_006043822.1, WP_006046274.1

Subsystem: Glycine, serine, alanine, and threonine metabolism